Organism: Tolumonas osonensis. Proteins placed by automatic annotation (unreviewed entries).

Sub-pathway: D-ribose 5-phosphate from D-ribulose 5-phosphate (non-oxidative stage)
Step 1 of 1: ribose-5-phosphate isomerase (EC 5.3.1.6). Genes: rpiA (HNR75_001982, A0A841GNL0)
  aldehydo-D-ribose 5-phosphate = D-ribulose 5-phosphate [RHEA:14657]

Sub-pathway: D-glyceraldehyde 3-phosphate and beta-D-fructose 6-phosphate from D-ribose 5-phosphate and D-xylulose 5-phosphate (non-oxidative stage)
Step 2 of 3: transaldolase (EC 2.2.1.2). Genes: tal (HNR75_000309, A0A841G5N2), tal (HNR75_000849, A0A841GBI6), tal (HNR75_001861, A0A841GL97), tal (HNR75_002528, A0A841GP33), tal (HNR75_002460, A0A841GPS0)
  D-sedoheptulose 7-phosphate + D-glyceraldehyde 3-phosphate = D-erythrose 4-phosphate + beta-D-fructose 6-phosphate [RHEA:17053]

Pathway: pentose phosphate pathway (carbohydrate degradation) in Tolumonas osonensis.
